RNA processing > RNA 3'-end processing > mRNA polyadenylation > poly(A) RNA polymerase activity
Helianthus annuus, MapMan bin assignment (PLAZA 5.0)

Identifier: 16.3.1.1
Parent bin: RNA processing > RNA 3'-end processing > mRNA polyadenylation
Child terms with annotated genes: RNA processing > RNA 3'-end processing > mRNA polyadenylation > poly(A) RNA polymerase activity > poly(A) RNA polymerase (8); RNA processing > RNA 3'-end processing > mRNA polyadenylation > poly(A) RNA polymerase activity > poly(A) RNA polymerase regulatory protein (4)

RNA processing > RNA 3'-end processing > mRNA polyadenylation > poly(A) RNA polymerase activity > poly(A) RNA polymerase (8):
HanXRQChr13g0409651, HanXRQChr03g0077961, HanXRQChr13g0394751, HanXRQChr09g0275671, HanXRQChr02g0053851, HanXRQChr17g0556831, HanXRQChr09g0250471, HanXRQChr14g0438051

RNA processing > RNA 3'-end processing > mRNA polyadenylation > poly(A) RNA polymerase activity > poly(A) RNA polymerase regulatory protein (4):
- HanXRQChr04g0117461
- HanXRQChr08g0223351
- HanXRQChr09g0252391
- HanXRQChr11g0324731
